Mureine biosynthesis in Ignatzschineria rhizosphaerae HR5S32

Genome GCF_022655595.1 (Gammaproteobacteria); 11 of 11 orthologous groups present.

- MurA, UDP-N-acetylglucosamine enolpyruvyl transferase (COG0766; EC 2.5.1.7): MMG00_RS04300 (WP_242153293.1, 425 aa)
  phosphoenolpyruvate + UDP-N-acetyl-alpha-D-glucosamine = UDP-N-acetyl-3-O-(1-carboxyvinyl)-alpha-D-glucosamine + phosphate
- MurB, UDP-N-acetylmuramate dehydrogenase (COG0812; 1.3.1.98): MMG00_RS02125 (WP_242150731.1, 335 aa)
  UDP-N-acetyl-alpha-D-muramate + NADP(+) = UDP-N-acetyl-3-O-(1-carboxyvinyl)-alpha-D-glucosamine + NADPH + H(+)
- MurC, UDP-N-acetylmuramate-alanine ligase (COG0773; EC 6.3.2.8): MMG00_RS07730 (WP_242147070.1, 472 aa)
  UDP-N-acetyl-alpha-D-muramate + L-alanine + ATP = UDP-N-acetyl-alpha-D-muramoyl-L-alanine + ADP + phosphate + H(+)
- MurD, UDP-N-acetylmuramoylalanine-D-glutamate ligase (COG0771; EC 6.3.2.9): MMG00_RS07745 (WP_242147076.1, 453 aa)
  UDP-N-acetyl-alpha-D-muramoyl-L-alanine + D-glutamate + ATP = UDP-N-acetyl-alpha-D-muramoyl-L-alanyl-D-glutamate + ADP + phosphate + H(+)
- MurE, UDP-N-acetylmuramyl tripeptide synthase (COG0769; EC 6.3.2.13): MMG00_RS01225 (WP_242150236.1, 506 aa)
  UDP-N-acetyl-alpha-D-muramoyl-L-alanyl-D-glutamate + meso-2,6-diaminopimelate + ATP = UDP-N-acetyl-alpha-D-muramoyl-L-alanyl-gamma-D-glutamyl-meso-2,6-diaminopimelate + ADP + phosphate + H(+)
- MurF, UDP-N-acetylmuramyl pentapeptide synthase (COG0770; EC 6.3.2.10): MMG00_RS00785 (WP_242150026.1, 1027 aa), MMG00_RS01230 (WP_242150239.1, 450 aa)
  UDP-N-acetyl-alpha-D-muramoyl-L-alanyl-gamma-D-glutamyl-L-lysine + D-alanyl-D-alanine + ATP = UDP-N-acetyl-alpha-D-muramoyl-L-alanyl-gamma-D-glutamyl-L-lysyl-D-alanyl-D-alanine + ADP + phosphate + H(+)
- Rfe, UDP-N-acetylmuramyl pentapeptide phosphotransferase/UDP-N-acetylglucosamine-1-phosphate transferase (COG0472; EC 2.7.8.13): MMG00_RS01235 (WP_242150242.1, 360 aa)
  UDP-N-acetyl-alpha-D-muramoyl-L-alanyl-gamma-D-glutamyl-L-lysyl-D-alanyl-D-alanine + di-trans,octa-cis-undecaprenyl phosphate = Mur2Ac(oyl-L-Ala-gamma-D-Glu-L-Lys-D-Ala-D-Ala)-di-trans,octa-cis-undecaprenyl diphosphate + UMP
- MurG, UDP-N-acetylglucosamine:LPS N-acetylglucosamine transferase (COG0707; EC 2.4.1.227): MMG00_RS07735 (WP_242147072.1, 355 aa)
  Mur2Ac(oyl-L-Ala-gamma-D-Glu-L-Lys-D-Ala-D-Ala)-di-trans,octa-cis-undecaprenyl diphosphate + UDP-N-acetyl-alpha-D-glucosamine = beta-D-GlcNAc-(1->4)-Mur2Ac(oyl-L-Ala-gamma-D-Glu-L-Lys-D-Ala-D-Ala)-di-trans,octa-cis-undecaprenyl diphosphate + UDP + H(+)
- MurI, Glutamate racemase (COG0796; EC 5.1.1.3): MMG00_RS04400 (WP_242151949.1, 271 aa)
  L-glutamate = D-glutamate
- DdlA, D-alanine-D-alanine ligase (COG1181; EC 6.3.2.4): MMG00_RS07725 (WP_242147068.1, 313 aa)
  2 D-alanine + ATP = D-alanyl-D-alanine + ADP + phosphate + H(+)
- Alr, Alanine racemase (COG0787; EC 5.1.1.1): MMG00_RS09460 (WP_242147711.1, 356 aa)
  L-alanine = D-alanine
